Organism: Glycine max
Source: MapMan bin assignment (MapMan store resource 533)

Genes assigned to this bin (2):
- LOC100784610 (ankyrin repeat domain-containing protein 2-like)
- LOC100797622 (ankyrin repeat domain-containing protein 2-like)

MapMan bin: Protein translocation > chloroplast > outer envelope insertion system > chaperone (AKR2)
Identifier: 23.1.1.1
Parent bin: Protein translocation > chloroplast > outer envelope insertion system
